A KEGG organism pathway
Organism: Rhizobium rhizogenes K84 (Prokaryotes > Bacteria > Alphaproteobacteria > Rhizobium)
The steps and any description are KEGG's general ones. This genome's genes are matched to them by orthology.

[Reaction sequence 1 (genes listed for only part of it)]
1) Palmitoyl-CoA => trans-Hexadec-2-enoyl-CoA. Palmitoyl-CoA + FAD <=> trans-Hexadec-2-enoyl-CoA + FADH2 (R01279, EC 1.3.8.7). Catalysed by acyl-CoA dehydrogenase: acd2 (Arad_4635), Arad_9261.
2) trans-Hexadec-2-enoyl-CoA <=> (S)-3-Hydroxyhexadecanoyl-CoA. (S)-3-Hydroxyhexadecanoyl-CoA <=> trans-Hexadec-2-enoyl-CoA + H2O (R04738, EC 4.2.1.17). Catalysed by enoyl-CoA hydratase: fadB1 (Arad_0598); 3-hydroxyacyl-CoA dehydrogenase / enoyl-CoA hydratase / 3-hydroxybutyryl-CoA epimerase: fadB2 (Arad_0816).
3) (S)-3-Hydroxyhexadecanoyl-CoA <=> 3-Oxopalmitoyl-CoA. (S)-3-Hydroxyhexadecanoyl-CoA + NAD+ <=> 3-Oxopalmitoyl-CoA + NADH + H+ (R04737, EC 1.1.1.35). Catalysed by 3-hydroxyacyl-CoA dehydrogenase / enoyl-CoA hydratase / 3-hydroxybutyryl-CoA epimerase: fadB2.
4) 3-Oxopalmitoyl-CoA <=> Tetradecanoyl-CoA + Acetyl-CoA. Reaction R03991. No gene is listed for this step.
5) Tetradecanoyl-CoA => trans-Tetradec-2-enoyl-CoA. Tetradecanoyl-CoA + FAD <=> trans-Tetradec-2-enoyl-CoA + FADH2 (R03990, EC 1.3.8.7). Catalysed by acyl-CoA dehydrogenase: acd2, Arad_9261.
6) trans-Tetradec-2-enoyl-CoA <=> (S)-3-Hydroxytetradecanoyl-CoA. (S)-3-Hydroxytetradecanoyl-CoA <=> trans-Tetradec-2-enoyl-CoA + H2O (R04740, EC 4.2.1.17). Catalysed by enoyl-CoA hydratase: fadB1; 3-hydroxyacyl-CoA dehydrogenase / enoyl-CoA hydratase / 3-hydroxybutyryl-CoA epimerase: fadB2.
7) (S)-3-Hydroxytetradecanoyl-CoA <=> 3-Oxotetradecanoyl-CoA. (S)-3-Hydroxytetradecanoyl-CoA + NAD+ <=> 3-Oxotetradecanoyl-CoA + NADH (R04739, EC 1.1.1.35). Catalysed by 3-hydroxyacyl-CoA dehydrogenase / enoyl-CoA hydratase / 3-hydroxybutyryl-CoA epimerase: fadB2.
8) 3-Oxotetradecanoyl-CoA <=> Lauroyl-CoA + Acetyl-CoA. Reaction R03858. No gene is listed for this step.
9) Lauroyl-CoA => 2-trans-Dodecenoyl-CoA. Lauroyl-CoA + FAD <=> 2-trans-Dodecenoyl-CoA + FADH2 (R03857, EC 1.3.8.7). Catalysed by acyl-CoA dehydrogenase: acd2, Arad_9261.
10) 2-trans-Dodecenoyl-CoA <=> (S)-3-Hydroxydodecanoyl-CoA. (S)-3-Hydroxydodecanoyl-CoA <=> 2-trans-Dodecenoyl-CoA + H2O (R04170, EC 4.2.1.17). Catalysed by enoyl-CoA hydratase: fadB1; 3-hydroxyacyl-CoA dehydrogenase / enoyl-CoA hydratase / 3-hydroxybutyryl-CoA epimerase: fadB2.
11) (S)-3-Hydroxydodecanoyl-CoA <=> 3-Oxododecanoyl-CoA. (S)-3-Hydroxydodecanoyl-CoA + NAD+ <=> 3-Oxododecanoyl-CoA + NADH + H+ (R04741, EC 1.1.1.35). Catalysed by 3-hydroxyacyl-CoA dehydrogenase / enoyl-CoA hydratase / 3-hydroxybutyryl-CoA epimerase: fadB2.
12) 3-Oxododecanoyl-CoA <=> Decanoyl-CoA + Acetyl-CoA. Reaction R04742. No gene is listed for this step.
13) Decanoyl-CoA => trans-Dec-2-enoyl-CoA. Decanoyl-CoA + FAD <=> trans-Dec-2-enoyl-CoA + FADH2 (R04754, EC 1.3.8.7). Catalysed by acyl-CoA dehydrogenase: acd2, Arad_9261.
14) trans-Dec-2-enoyl-CoA <=> (S)-Hydroxydecanoyl-CoA. (S)-Hydroxydecanoyl-CoA <=> trans-Dec-2-enoyl-CoA + H2O (R04744, EC 4.2.1.17). Catalysed by enoyl-CoA hydratase: fadB1; 3-hydroxyacyl-CoA dehydrogenase / enoyl-CoA hydratase / 3-hydroxybutyryl-CoA epimerase: fadB2.
15) (S)-Hydroxydecanoyl-CoA <=> 3-Oxodecanoyl-CoA. Reaction R04743. No gene is listed for this step.
16) 3-Oxodecanoyl-CoA <=> Octanoyl-CoA + Acetyl-CoA. Reaction R03778. No gene is listed for this step.
17) Octanoyl-CoA => trans-Oct-2-enoyl-CoA. Octanoyl-CoA + FAD <=> trans-Oct-2-enoyl-CoA + FADH2 (R03777, EC 1.3.8.7). Catalysed by acyl-CoA dehydrogenase: acd2, Arad_9261.
18) trans-Oct-2-enoyl-CoA <=> (S)-3-Hydroxyoctanoyl-CoA. (S)-3-Hydroxyoctanoyl-CoA <=> trans-Oct-2-enoyl-CoA + H2O (R04746, EC 4.2.1.17). Catalysed by enoyl-CoA hydratase: fadB1; 3-hydroxyacyl-CoA dehydrogenase / enoyl-CoA hydratase / 3-hydroxybutyryl-CoA epimerase: fadB2.
19) (S)-3-Hydroxyoctanoyl-CoA <=> 3-Oxooctanoyl-CoA. (S)-3-Hydroxyoctanoyl-CoA + NAD+ <=> 3-Oxooctanoyl-CoA + NADH + H+ (R04745, EC 1.1.1.35). Catalysed by 3-hydroxyacyl-CoA dehydrogenase / enoyl-CoA hydratase / 3-hydroxybutyryl-CoA epimerase: fadB2.
20) 3-Oxooctanoyl-CoA <=> Hexanoyl-CoA + Acetyl-CoA. Reaction R04747. No gene is listed for this step.
21) Hexanoyl-CoA => trans-Hex-2-enoyl-CoA. Hexanoyl-CoA + FAD <=> trans-Hex-2-enoyl-CoA + FADH2 (R04751, EC 1.3.8.7). Catalysed by acyl-CoA dehydrogenase: acd2, Arad_9261.
22) trans-Hex-2-enoyl-CoA <=> (S)-Hydroxyhexanoyl-CoA. (S)-Hydroxyhexanoyl-CoA <=> trans-Hex-2-enoyl-CoA + H2O (R04749, EC 4.2.1.17). Catalysed by enoyl-CoA hydratase: fadB1; 3-hydroxyacyl-CoA dehydrogenase / enoyl-CoA hydratase / 3-hydroxybutyryl-CoA epimerase: fadB2.
23) (S)-Hydroxyhexanoyl-CoA <=> 3-Oxohexanoyl-CoA. (S)-Hydroxyhexanoyl-CoA + NAD+ <=> 3-Oxohexanoyl-CoA + NADH + H+ (R04748, EC 1.1.1.35). Catalysed by 3-hydroxyacyl-CoA dehydrogenase / enoyl-CoA hydratase / 3-hydroxybutyryl-CoA epimerase: fadB2.
24) 3-Oxohexanoyl-CoA <=> Butanoyl-CoA + Acetyl-CoA. Acetyl-CoA + Butanoyl-CoA <=> CoA + 3-Oxohexanoyl-CoA (R01177, EC 2.3.1.9). Catalysed by acetyl-CoA C-acetyltransferase: fadA (Arad_0815), Arad_4554, phbAch (Arad_4682).
25) Butanoyl-CoA => Crotonoyl-CoA. Butanoyl-CoA + FAD <=> FADH2 + Crotonoyl-CoA (R01175, EC 1.3.8.7). Catalysed by acyl-CoA dehydrogenase: acd2, Arad_9261.
26) Crotonoyl-CoA <=> (S)-3-Hydroxybutanoyl-CoA. (S)-3-Hydroxybutanoyl-CoA <=> Crotonoyl-CoA + H2O (R03026, EC 4.2.1.17). Catalysed by enoyl-CoA hydratase: fadB1; 3-hydroxyacyl-CoA dehydrogenase / enoyl-CoA hydratase / 3-hydroxybutyryl-CoA epimerase: fadB2.
27) (S)-3-Hydroxybutanoyl-CoA <=> Acetoacetyl-CoA. (S)-3-Hydroxybutanoyl-CoA + NAD+ <=> Acetoacetyl-CoA + NADH + H+ (R01975, EC 1.1.1.35). Catalysed by 3-hydroxyacyl-CoA dehydrogenase / enoyl-CoA hydratase / 3-hydroxybutyryl-CoA epimerase: fadB2.
28) Acetoacetyl-CoA <=> Acetyl-CoA. 2 Acetyl-CoA <=> CoA + Acetoacetyl-CoA (R00238, EC 2.3.1.9). Catalysed by acetyl-CoA C-acetyltransferase: fadA, Arad_4554, phbAch.

[Further reactions]
- Hexadecanoic acid <=> Palmitoyl-CoA. ATP + Hexadecanoic acid + CoA <=> AMP + Palmitoyl-CoA + Diphosphate (R01280, EC 6.2.1.3). Catalysed by long-chain-fatty-acid---CoA ligase: fadD (Arad_0745).
- (S)-3-Hydroxybutanoyl-CoA <=> (R)-3-Hydroxybutanoyl-CoA (R03276, EC 5.1.2.3). Catalysed by 3-hydroxyacyl-CoA dehydrogenase / enoyl-CoA hydratase / 3-hydroxybutyryl-CoA epimerase: fadB2.
- Glutaryl-CoA => Crotonoyl-CoA. Glutaryl-CoA + FAD <=> FADH2 + Crotonoyl-CoA + CO2 (R02487, EC 1.3.8.6). Catalysed by glutaryl-CoA dehydrogenase: gcdH (Arad_8277).
- Primary alcohol <=> Aldehyde. Primary alcohol + NAD+ <=> Aldehyde + NADH + H+ (R00623, EC 1.1.1.1). Catalysed by alcohol dehydrogenase: Arad_1406; S-(hydroxymethyl)glutathione dehydrogenase / alcohol dehydrogenase: Arad_2510; alcohol dehydrogenase, propanol-preferring: adhA2 (Arad_7565).
- Aldehyde <=> Fatty acid. Aldehyde + NAD+ + H2O <=> Fatty acid + NADH + H+ (R00631, EC 1.2.1.3). Catalysed by aldehyde dehydrogenase (NAD+): Arad_12216, Arad_4484, Arad_8238, Arad_9168.
- Oxidized rubredoxin => Reduced rubredoxin. 2 Reduced rubredoxin + NAD+ + H+ <=> 2 Oxidized rubredoxin + NADH (R02000, EC 1.18.1.3). Catalysed by 3-phenylpropionate/trans-cinnamate dioxygenase ferredoxin reductase component: Arad_1563, mocFe (Arad_9582).

[Other genes on the map]
- Arad_2774: alcohol dehydrogenase protein

This pathway is Fatty acid degradation - Rhizobium rhizogenes K84.
KEGG pathway ara00071
Class: Metabolism > Lipid metabolism

[Modules complete in this genome]
- beta-Oxidation, acyl-CoA synthesis (M00086)
